A KEGG organism pathway
Organism: Solea solea (common sole) (Eukaryotes > Animals > Fishes > other Teleostei)
Derived from the reference map by orthology, which does not show that the pathway is active here.

[Genes]
- cftr (131469576): (RefSeq) cystic fibrosis transmembrane conductance regulator [K05031; EC 5.6.1.6]
- abcc8 (131470491): (RefSeq) ATP-binding cassette sub-family C member 8 [K05032]
- abcc9 (131455748): (RefSeq) ATP-binding cassette sub-family C member 9 [K05033]
- 131456517: phospholipid-transporting ATPase ABCA1-like isoform X1 [K05641]
- abca7 (131465510): (RefSeq) phospholipid-transporting ATPase ABCA1 isoform X1 [K05641]
- 131466529: phospholipid-transporting ATPase ABCA1-like [K05641]
- 131472677: phospholipid-transporting ATPase ABCA1-like isoform X1 [K05641]
- abca2 (131463699): (RefSeq) ATP-binding cassette sub-family A member 2 isoform X1 [K05642]
- abca3b (131475136): (RefSeq) phospholipid-transporting ATPase ABCA3 [K05643]
- 131453003: retinal-specific phospholipid-transporting ATPase ABCA4-like isoform X1 [K05644]
- abca4a (131461219): (RefSeq) retinal-specific phospholipid-transporting ATPase ABCA4a isoform X1 [K05644]
- 131441184: glucosylceramide transporter ABCA12-like [K05646]
- abca5 (131448643): (RefSeq) ATP-binding cassette sub-family A member 5 isoform X1 [K05648]
- tap1 (131471962): (RefSeq) antigen peptide transporter 1 [K05653; EC 7.4.2.14]
- tap2a (131447060): (RefSeq) LOW QUALITY PROTEIN: antigen peptide transporter 2a [K05654; EC 7.4.2.14]
- tap2t (131448228): (RefSeq) antigen peptide transporter 2 [K05654; EC 7.4.2.14]
- abcb8 (131462674): (RefSeq) mitochondrial potassium channel ATP-binding subunit [K05655]
- abcb9 (131463581): (RefSeq) ATP-binding cassette sub-family B member 9 [K05656]
- abcb10 (131459782): (RefSeq) ATP-binding cassette sub-family B member 10, mitochondrial [K05657]
- abcb4 (131471578): (RefSeq) ATP-binding cassette, sub-family B (MDR/TAP), member 4 [K05658; EC 7.6.2.2]
- abcb6a (131441700): (RefSeq) ATP-binding cassette sub-family B member 6 [K05661]
- abcb7 (131472241): (RefSeq) iron-sulfur clusters transporter ABCB7, mitochondrial [K05662]
- 131448107: bile salt export pump-like isoform X1 [K05664]
- 131450481: bile salt export pump-like [K05664]
- 131446062: multidrug resistance-associated protein 1-like isoform X1 [K05665; EC 7.6.2.3]
- abcc6a (131466993): (RefSeq) multidrug resistance-associated protein 1 [K05665; EC 7.6.2.3]
- abcc1 (131476026): (RefSeq) multidrug resistance-associated protein 1 isoform X1 [K05665; EC 7.6.2.3]
- abcc2 (131473951): (RefSeq) canalicular multispecific organic anion transporter 1 [K05666]
- abcc3 (131448331): (RefSeq) ATP-binding cassette sub-family C member 3 isoform X1 [K05667]
- wu:fb13g09 (131472689): (RefSeq) ATP-binding cassette sub-family C member 5 [K05668]
- abcc4 (131449836): (RefSeq) multidrug resistance-associated protein 4 isoform X1 [K05673]
- 131455189: ATP-binding cassette sub-family C member 4-like [K05673]
- abcc10 (131467235): (RefSeq) ATP-binding cassette sub-family C member 10 isoform X1 [K05674]
- abcd1 (131469130): (RefSeq) ATP-binding cassette sub-family D member 1 isoform X1 [K05675; EC 7.6.2.4]
- 131455741: ATP-binding cassette sub-family D member 2-like [K05676; EC 7.6.2.4]
- abcd3a (131457415): (RefSeq) ATP-binding cassette sub-family D member 3a isoform X1 [K05677; EC 7.6.2.4]
- abcd4 (131443585): (RefSeq) ATP-binding cassette sub-family D member 4 [K05678; EC 7.6.2.8]
- abcg1 (131462113): (RefSeq) ATP-binding cassette sub-family G member 1 isoform X1 [K05679]
- 131456331: ATP-binding cassette sub-family G member 4-like [K05680]
- 131458414: ATP-binding cassette sub-family G member 4-like [K05680]
- 131455832: broad substrate specificity ATP-binding cassette transporter ABCG2-like [K05681]
- abcg2b (131466458): (RefSeq) broad substrate specificity ATP-binding cassette transporter ABCG2b [K05681]
- abcg2d (131466905): (RefSeq) broad substrate specificity ATP-binding cassette transporter ABCG2d [K05681]
- abcg5 (131474332): (RefSeq) ATP-binding cassette sub-family G member 5 [K05683]
- abcg8 (131473933): (RefSeq) ATP-binding cassette sub-family G member 8 [K05684]

Name of this pathway: ABC transporters - Solea solea (common sole)
KEGG pathway ssoe02010
Class: Environmental Information Processing > Membrane transport
